A KEGG organism pathway
Organism: Yersinia fenwicki NZRM 4767
Genes are placed on KEGG's reference pathway by orthology. The organism may not use every step.
Only part of this genome's gene assignments is listed here.

[Reactions]
- Succinate + Quinone => Fumarate + Hydroquinone. Quinone + Succinate <=> Hydroquinone + Fumarate (R02164, EC 1.3.5.1). Catalysed by succinate dehydrogenase flavoprotein subunit: frdA (ACF3VQ_18930); succinate dehydrogenase subunit C: frdC (ACF3VQ_18940); succinate dehydrogenase subunit D: frdD (ACF3VQ_18945).
- Ubiquinone + NADH + H+ => Ubiquinol + NAD+. Ubiquinone + NADH + H+ + 4 H+ <=> Ubiquinol + NAD+ + 4 H+ (R11945, EC 7.1.1.2). Catalysed by NADH-quinone oxidoreductase subunit A: nuoA (ACF3VQ_06970); NADH-quinone oxidoreductase subunit F: nuoF (ACF3VQ_06990); NADH-quinone oxidoreductase subunit H: nuoH (ACF3VQ_07000); NADH-quinone oxidoreductase subunit I: nuoI (ACF3VQ_07005); NADH-quinone oxidoreductase subunit J: nuoJ (ACF3VQ_07010); NADH-quinone oxidoreductase subunit L: nuoL (ACF3VQ_07020); NADH-quinone oxidoreductase subunit M: nuoM (ACF3VQ_07025); NADH-quinone oxidoreductase subunit N: nuoN (ACF3VQ_07030).

[Other genes on the map]
- cydX (ACF3VQ_14460): cytochrome bd-I ubiquinol oxidase subunit X [K00424; EC 7.1.1.7]
- ppk1 (ACF3VQ_05855): polyphosphate kinase [K00937; EC 2.7.4.1]
- atpE (ACF3VQ_21315): F-type H+-transporting ATPase subunit c [K02110]
- atpA (ACF3VQ_21330): F-type H+/Na+-transporting ATPase subunit alpha [K02111; EC 7.1.2.2, 7.2.2.1]
- atpD (ACF3VQ_21340): F-type H+/Na+-transporting ATPase subunit beta [K02112; EC 7.1.2.2, 7.2.2.1]
- cyoE (ACF3VQ_15425): heme o synthase [K02257; EC 2.5.1.141]
- cyoB (ACF3VQ_15410): cytochrome o ubiquinol oxidase subunit I [K02298; EC 7.1.1.3]

Name of this pathway: Oxidative phosphorylation - Yersinia fenwicki NZRM 4767
KEGG pathway yfe00190
Class: Metabolism > Energy metabolism

[Modules complete in this genome]
- F-type ATPase, prokaryotes and chloroplasts (M00157)
